L-phenylalanine biosynthesis in Algoriphagus aquimarinus

Class: Amino-acid biosynthesis. Proteins placed by automatic annotation (unreviewed entries).

Sub-pathway: phenylpyruvate from prephenate
Step 1 of 1: prephenate dehydratase (EC 4.2.1.51). Genes: SAMN04489723_110115 (A0A1I1B6E6)
  prephenate + H(+) = 3-phenylpyruvate + CO2 + H2O [RHEA:21648]
